Organism: Selaginella moellendorffii
Source: MapMan bin assignment (PLAZA 5.0)

Genes assigned to this bin (3):
- SMO347G0123
- SMO353G0192
- SMO115G0030

MapMan bin: External stimuli response > light > UV-A/blue light > cryptochrome-mediated photoperception > transcriptional regulator (CIB)
Identifier: 26.1.2.1.2
Parent bin: External stimuli response > light > UV-A/blue light > cryptochrome-mediated photoperception
